A KEGG organism pathway
Organism: Papio anubis (olive baboon) (Eukaryotes > Animals > Mammals > Primates)
Genes are placed on KEGG's reference pathway by orthology. The organism may not use every step.

[Interactions and regulation (reference wiring, genes placed by orthology)]
* Key: -> activation, -| inhibition, => induced expression, =| repressed expression, --- binding, -+- dissociation, ..> indirect effect, -/- lost interaction, ... state change.
* beta-D-Fructose 2,6-bisphosphate -> PFKM/PFKP/PFKL
* beta-D-Fructose 2,6-bisphosphate -| FBP2/101016387 [FBP]
* HNF4A => G6PC3/G6PC2/G6PC1; PCK2/PCK1
* LEP -> LEPR/116276357 [LEPR]
* MAP3K7 -> PRKAA2 group (PRKAA2, PRKAA1, PRKAB1, PRKAB2, PRKAG3, PRKAG2, PRKAG1) (phosphorylation)
* PRKAA2 group -| ELAVL1
* PRKAA2 group -> PFKFB1 group (PFKFB1, PFKFB2, PFKFB3, PFKFB4); EEF2K; PPARGC1A; MLYCD; the complex of TSC1 + TSC2 (phosphorylation)
* PRKAA2 group -| CRTC2; GYS2; LIPE; HMGCR; ACACB; ACACA; MTOR/RPTOR/AKT1S1; TBC1D1; CFTR (phosphorylation)
* PRKAA2 group -> CD36 (indirect effect)
* PRKAA2 group -| SREBF1 (indirect effect)
* CRTC2 => PCK2/PCK1; PPARGC1A
* EEF2K -| EEF2
* ELAVL1 -> CCND1; CCNA2/CCNA1
* PPARGC1A ... PPARGC1A
* PPARGC1A => SLC2A4
* TBC1D1 -| RAB2A group (RAB2A, RAB8A, RAB10, RAB11B, RAB14)
* RAB2A group -> SLC2A4
* SREBF1 => FASN; ACACA; SCD/SCD5
* the complex of TSC1 + TSC2 -| RHEB
* RHEB -> MTOR/RPTOR/AKT1S1
* MTOR/RPTOR/AKT1S1 -> RPS6KB2/RPS6KB1; PPARG
* MTOR/RPTOR/AKT1S1 -| EIF4EBP1; ULK1
* CREB3L2 group (CREB3L2, CREB3L3, CREB3L1, CREB3L4, CREB3, CREB5) --- CRTC2
* ADIPOQ -> ADIPOR1/ADIPOR2
* ADIPOR1/ADIPOR2 -> Calcium cation (indirect effect)
* Calcium cation -> CAMKK2
* CAMKK2 -> PRKAA2 group (phosphorylation)
* ADRA1A -> PRKAA2 group (indirect effect)
* the complex of STRADA/STRADB + CAB39/CAB39L -> PRKAA2 group (phosphorylation)
* NAD+ -> SIRT1
* FOXO1/FOXO3 ... FOXO1/FOXO3
* CIDEA -| PRKAA2 group
* Malonyl-CoA -| CPT1A/CPT1B/CPT1C
* IGF1 -> IGF1R
* IGF1R -> IRS1 group (IRS1, IRS2, IRS4, 101021880 [IRS3])
* IRS1 group -> PIK3CD group (PIK3CD, PIK3CA, PIK3CB, PIK3R1, PIK3R3, PIK3R2)
* PIK3CD group -> Phosphatidylinositol-3,4,5-trisphosphate
* Phosphatidylinositol-3,4,5-trisphosphate -> PDPK1
* PDPK1 -> AKT2/AKT3/AKT1 (phosphorylation)
* AKT2/AKT3/AKT1 -| the complex of TSC1 + TSC2
* INS -> INSR
* INSR -> IRS1 group

[Genes]
* HMGCR (101005142): 3-hydroxy-3-methylglutaryl-Coenzyme A reductase isoform X2 [K00021; EC 1.1.1.34]
* SCD (100126751): acyl-CoA desaturase isoform X2 [K00507; EC 1.14.19.1]
* SCD5 (101018790): stearoyl-CoA desaturase 5 [K00507; EC 1.14.19.1]
* FASN (101013778): fatty acid synthase [K00665; EC 2.3.1.85]
* GYS2 (101007834): glycogen [starch] synthase, liver [K00693; EC 2.4.1.11]
* PFKM (100999609): ATP-dependent 6-phosphofructokinase, muscle type isoform X3 [K00850; EC 2.7.1.11]
* PFKP (101018481): ATP-dependent 6-phosphofructokinase, platelet type isoform X1 [K00850; EC 2.7.1.11]
* PFKL (101025579): ATP-dependent 6-phosphofructokinase, liver type [K00850; EC 2.7.1.11]
* PIK3CD (101002278): LOW QUALITY PROTEIN: phosphatidylinositol 4,5-bisphosphate 3-kinase catalytic subunit delta isoform [K00922; EC 2.7.1.153]
* PIK3CA (101004976): phosphatidylinositol 4,5-bisphosphate 3-kinase catalytic subunit alpha isoform isoform X1 [K00922; EC 2.7.1.153]
* PIK3CB (101008699): phosphatidylinositol 4,5-bisphosphate 3-kinase catalytic subunit beta isoform isoform X1 [K00922; EC 2.7.1.153]
* G6PC3 (101003602): glucose-6-phosphatase 3 isoform X1 [K01084; EC 3.1.3.9]
* G6PC2 (101008313): LOW QUALITY PROTEIN: glucose-6-phosphatase 2 [K01084; EC 3.1.3.9]
* G6PC1 (101015676): glucose-6-phosphatase [K01084; EC 3.1.3.9]
* PFKFB3 (101006214): 6-phosphofructo-2-kinase/fructose-2, 6-bisphosphatase 3 isoform X1 [K01103; EC 2.7.1.105, 3.1.3.46]
* MLYCD (101008959): malonyl-CoA decarboxylase, mitochondrial isoform X2 [K01578; EC 4.1.1.9]
* PCK2 (101014172): phosphoenolpyruvate carboxykinase [GTP], mitochondrial isoform X1 [K01596; EC 4.1.1.32]
* PCK1 (101015152): phosphoenolpyruvate carboxykinase, cytosolic [GTP] isoform X1 [K01596; EC 4.1.1.32]
* ACACB (101012644): acetyl-CoA carboxylase 2 isoform X1 [K01946; EC 6.4.1.2, 6.3.4.14, 2.1.3.15]
* PIK3R1 (100510873): phosphatidylinositol 3-kinase regulatory subunit alpha isoform X4 [K02649]
* PIK3R3 (101002971): phosphatidylinositol 3-kinase regulatory subunit gamma isoform X1 [K02649]
* PIK3R2 (101009981): phosphatidylinositol 3-kinase regulatory subunit beta [K02649]
* EEF2 (101000254): elongation factor 2 [K03234]
* PPP2R1A (101000613): serine/threonine-protein phosphatase 2A 65 kDa regulatory subunit A alpha isoform [K03456]
* PPP2R1B (101003925): serine/threonine-protein phosphatase 2A 65 kDa regulatory subunit A beta isoform isoform X4 [K03456]
* FBP2 (101015322): fructose-1,6-bisphosphatase isozyme 2 [K03841; EC 3.1.3.11]
* 101016387: fructose-1,6-bisphosphatase 1 [K03841; EC 3.1.3.11]
* ADRA1A (101022117): alpha-1A adrenergic receptor isoform X1 [K04135]
* PPP2R2D (101011219): serine/threonine-protein phosphatase 2A 55 kDa regulatory subunit B delta isoform isoform X1 [K04354]
* 101017040: serine/threonine-protein phosphatase 2A 55 kDa regulatory subunit B alpha isoform [K04354]
* PPP2R2C (101020551): protein phosphatase 2, regulatory subunit B, gamma isoform X1 [K04354]
* PPP2R2B (101020796): serine/threonine-protein phosphatase 2A 55 kDa regulatory subunit B beta isoform isoform X6 [K04354]
* 116272968: serine/threonine-protein phosphatase 2A 55 kDa regulatory subunit B alpha isoform [K04354]
* PPP2CB (101011206): serine/threonine-protein phosphatase 2A catalytic subunit beta isoform [K04382; EC 3.1.3.16]
* PPP2CA (101021745): serine/threonine-protein phosphatase 2A catalytic subunit alpha isoform [K04382; EC 3.1.3.16]
* MAP3K7 (101013055): mitogen-activated protein kinase kinase kinase 7 isoform X1 [K04427; EC 2.7.11.25]
* AKT2 (100381179): RAC-beta serine/threonine-protein kinase [K04456; EC 2.7.11.1]
* AKT3 (100997634): RAC-gamma serine/threonine-protein kinase isoform X1 [K04456; EC 2.7.11.1]
* AKT1 (101000402): RAC-alpha serine/threonine-protein kinase isoform X1 [K04456; EC 2.7.11.1]
* CCND1 (101019923): G1/S-specific cyclin-D1 [K04503]
* INS (100997985): insulin isoform X2 [K04526]
* INSR (101012351): insulin receptor [K04527; EC 2.7.10.1]
* RPS6KB2 (101012071): ribosomal protein S6 kinase beta-2 isoform X1 [K04688; EC 2.7.11.1]
* RPS6KB1 (101024761): ribosomal protein S6 kinase beta-1 isoform X1 [K04688; EC 2.7.11.1]
* CFTR (100126675): cystic fibrosis transmembrane conductance regulator [K05031; EC 5.6.1.6]
* LEPR (101006004): leptin receptor isoform X1 [K05062]
* 116276357: leptin receptor [K05062]
* IGF1R (100126735): insulin-like growth factor 1 receptor isoform X1 [K05087; EC 2.7.10.1]
* LEP (101014968): leptin isoform X1 [K05424]
* IGF1 (101010276): insulin-like growth factor I isoform X2 [K05459]
* CD36 (101019590): platelet glycoprotein 4 [K06259]
* PDPK1 (101006436): 3-phosphoinositide-dependent protein kinase 1 [K06276; EC 2.7.11.1]
* CCNA2 (100999197): cyclin-A2 [K06627]
* CCNA1 (101003474): cyclin-A1 isoform X1 [K06627]
* IRS2 (101011176): insulin receptor substrate 2 [K07187]
* LIPE (101023266): hormone-sensitive lipase isoform X1 [K07188; EC 3.1.1.79]
* SLC2A4 (101021830): solute carrier family 2, facilitated glucose transporter member 4 [K07191]
* SREBF1 (101013905): sterol regulatory element-binding transcription factor 1 [K07197]
* PRKAA2 (101005652): 5'-AMP-activated protein kinase catalytic subunit alpha-2 [K07198; EC 2.7.11.31]
* PRKAA1 (101013448): 5'-AMP-activated protein kinase catalytic subunit alpha-1 isoform X1 [K07198; EC 2.7.11.31]
* PRKAB1 (101002160): 5'-AMP-activated protein kinase subunit beta-1 isoform X1 [K07199]
* PRKAB2 (101013013): 5'-AMP-activated protein kinase subunit beta-2 isoform X1 [K07199]
* PRKAG3 (100997156): 5'-AMP-activated protein kinase subunit gamma-3 isoform X1 [K07200]
* PRKAG2 (101006845): 5'-AMP-activated protein kinase subunit gamma-2 isoform X8 [K07200]
* PRKAG1 (101014322): 5'-AMP-activated protein kinase subunit gamma-1 isoform X1 [K07200]
* FOXO1 (101017109): forkhead box protein O1 [K07201]
* PPARGC1A (101006519): peroxisome proliferator-activated receptor gamma coactivator 1-alpha isoform X1 [K07202]
* MTOR (101015041): serine/threonine-protein kinase mTOR isoform X2 [K07203; EC 2.7.11.1]
* RPTOR (101022424): regulatory-associated protein of mTOR isoform X1 [K07204]
* EIF4EBP1 (100998866): eukaryotic translation initiation factor 4E-binding protein 1 [K07205]
* TSC1 (101024169): hamartin isoform X4 [K07206]
* TSC2 (101025020): tuberin isoform X12 [K07207]
* RHEB (101004763): GTP-binding protein Rheb isoform X1 [K07208]
* HNF4A (100998196): hepatocyte nuclear factor 4-alpha [K07292]
* ADIPOQ (101014121): adiponectin isoform X1 [K07296]
* ADIPOR1 (101004606): adiponectin receptor protein 1 isoform X1 [K07297]
* ADIPOR2 (101020956): adiponectin receptor protein 2 isoform X2 [K07297]
* CAMKK2 (101018841): calcium/calmodulin-dependent protein kinase kinase 2 isoform X1 [K07359; EC 2.7.11.17]
* RAB2A (101010747): Ras-related protein Rab-2A [K07877]
* RAB14 (100999893): Ras-related protein Rab-14 [K07881]
* RAB8A (101014385): ras-related protein Rab-8A [K07901]
* RAB10 (101016609): ras-related protein Rab-10 [K07903]
* RAB11B (101024073): ras-related protein Rab-11B [K07905]
* STRADA (101024301): STE20-related kinase adapter protein alpha isoform X1 [K08271]
* CAB39 (101018848): calcium-binding protein 39 [K08272]
* CAB39L (101023363): calcium-binding protein 39-like isoform X2 [K08272]
* EEF2K (100997223): eukaryotic elongation factor 2 kinase isoform X2 [K08292; EC 2.7.11.20]
* PPARG (101012073): peroxisome proliferator-activated receptor gamma isoform X1 [K08530]
* CPT1A (100999879): carnitine O-palmitoyltransferase 1, liver isoform [K08765; EC 2.3.1.21]
* CREB5 (101007514): cyclic AMP-responsive element-binding protein 5 isoform X4 [K09047]
* CREB3L2 (101004296): cyclic AMP-responsive element-binding protein 3-like protein 2 isoform X1 [K09048]
* CREB3L3 (101004434): cyclic AMP-responsive element-binding protein 3-like protein 3 isoform X1 [K09048]
* CREB3L1 (101008452): cyclic AMP-responsive element-binding protein 3-like protein 1 [K09048]
* CREB3L4 (101017891): cyclic AMP-responsive element-binding protein 3-like protein 4 isoform X1 [K09048]
* CREB3 (101020406): cyclic AMP-responsive element-binding protein 3 [K09048]
* FOXO3 (101022550): LOW QUALITY PROTEIN: forkhead box protein O3 [K09408]
* ACACA (101015557): acetyl-CoA carboxylase 1 isoform X7 [K11262; EC 6.4.1.2, 6.3.4.14, 2.1.3.15]
* SIRT1 (101006670): NAD-dependent protein deacetylase sirtuin-1 isoform X1 [K11411; EC 2.3.1.286]
* PPP2R3C (101020710): serine/threonine-protein phosphatase 2A regulatory subunit B'' subunit gamma isoform X1 [K11583]
* PPP2R3A (101021204): serine/threonine-protein phosphatase 2A regulatory subunit B'' subunit alpha isoform X1 [K11583]
* PPP2R5B (100137475): serine/threonine-protein phosphatase 2A 56 kDa regulatory subunit beta isoform [K11584]
* 100997528: serine/threonine-protein phosphatase 2A 56 kDa regulatory subunit gamma isoform [K11584]
* PPP2R5E (101006765): serine/threonine-protein phosphatase 2A 56 kDa regulatory subunit epsilon isoform isoform X1 [K11584]
* PPP2R5A (101007684): serine/threonine-protein phosphatase 2A 56 kDa regulatory subunit alpha isoform isoform X1 [K11584]
* PPP2R5C (101010611): serine/threonine-protein phosphatase 2A 56 kDa regulatory subunit gamma isoform isoform X1 [K11584]
* PPP2R5D (101011174): serine/threonine-protein phosphatase 2A 56 kDa regulatory subunit delta isoform [K11584]
* ELAVL1 (101009674): ELAV-like protein 1 [K13088]
* IRS1 (100999369): insulin receptor substrate 1 [K16172]
* AKT1S1 (101022446): proline-rich AKT1 substrate 1 isoform X1 [K16184]
* CRTC2 (101017183): CREB-regulated transcription coactivator 2 isoform X2 [K16333]
* 101021880: insulin receptor substrate 3 [K17445]
* IRS4 (101027041): insulin receptor substrate 4 isoform X1 [K17446]
* STRADB (101011234): STE20-related kinase adapter protein beta [K17532]
* TBC1D1 (101026070): TBC1 domain family member 1 [K18341]
* PFKFB1 (101019998): 6-phosphofructo-2-kinase/fructose-2, 6-bisphosphatase 1 isoform X1 [K19028; EC 2.7.1.105, 3.1.3.46]
* PFKFB2 (101018261): 6-phosphofructo-2-kinase/fructose-2, 6-bisphosphatase 2 [K19029; EC 2.7.1.105, 3.1.3.46]
* PFKFB4 (101010308): 6-phosphofructo-2-kinase/fructose-2, 6-bisphosphatase 4 isoform X1 [K19030; EC 2.7.1.105, 3.1.3.46]
* CPT1B (101008303): carnitine O-palmitoyltransferase 1, muscle isoform isoform X4 [K19523; EC 2.3.1.21]
* CPT1C (101014272): carnitine O-palmitoyltransferase 1, brain isoform isoform X2 [K19524; EC 2.3.1.21]
* ULK1 (101010161): serine/threonine-protein kinase ULK1 isoform X1 [K21357; EC 2.7.11.1]
* CIDEA (101013056): cell death activator CIDE-A [K25893]

The pathway described above: AMPK signaling pathway - Papio anubis (olive baboon)
KEGG pathway panu04152
Class: Environmental Information Processing > Signal transduction
